Organism: Musca domestica. Proteins placed by automatic annotation (unreviewed entries).

Other members. Genes: T1PBU4

Pathway: protein lipoylation via exogenous pathway (protein modification) in Musca domestica.
